# Glycolysis / Gluconeogenesis - Corynebacterium renale
KEGG pathway crl00010
Organism: Corynebacterium renale (Prokaryotes > Bacteria > Actinomycetota > Corynebacterium)
Projected from a reference pathway through KEGG orthologs, so not all of it need apply to this organism.
Class: Metabolism > Carbohydrate metabolism

Glycolysis is the process of converting glucose into pyruvate and generating small amounts of ATP (energy) and NADH (reducing power). It is a central pathway that produces important precursor metabolites: six-carbon compounds of glucose-6P and fructose-6P and three-carbon compounds of glycerone-P, glyceraldehyde-3P, glycerate-3P, phosphoenolpyruvate, and pyruvate. Acetyl-CoA, another important precursor metabolite, is produced by oxidative decarboxylation of pyruvate. When the enzyme genes of this pathway are examined in completely sequenced genomes, the reaction steps of three-carbon compounds from glycerone-P to pyruvate form a conserved core module, which is found in almost all organisms and which sometimes contains operon structures in bacterial genomes. Gluconeogenesis is a synthesis pathway of glucose from noncarbohydrate precursors. It is essentially a reversal of glycolysis with minor variations of alternative paths.

## Glycolysis (Embden-Meyerhof pathway), glucose => pyruvate (module M00001, complete in this genome)
1) alpha-D-Glucose => alpha-D-Glucose 6-phosphate. ATP + alpha-D-Glucose <=> ADP + alpha-D-Glucose 6-phosphate (R01786, EC 2.7.1.2). Catalysed by glucokinase: glk (NCTC7448_00033). Alternatively: Polyphosphate + alpha-D-Glucose <=> Polyphosphate + alpha-D-Glucose 6-phosphate (R02189, EC 2.7.1.63). Catalysed by polyphosphate glucokinase: ppgK (NCTC7448_02061).
2) alpha-D-Glucose 6-phosphate <=> D-Fructose 6-phosphate (R13199, EC 5.3.1.9). Catalysed by glucose-6-phosphate isomerase: pgi (NCTC7448_01485).
3) D-Fructose 6-phosphate => D-Fructose 1,6-bisphosphate. ATP + D-Fructose 6-phosphate <=> ADP + D-Fructose 1,6-bisphosphate (R00756, EC 2.7.1.11). Catalysed by ATP-dependent phosphofructokinase / diphosphate-dependent phosphofructokinase: pfkA (NCTC7448_01743).
4) D-Fructose 1,6-bisphosphate <=> Glycerone phosphate + D-Glyceraldehyde 3-phosphate (R01068, EC 4.1.2.13). Catalysed by fructose-bisphosphate aldolase, class II: fba (NCTC7448_00507).
5) Glycerone phosphate <=> D-Glyceraldehyde 3-phosphate. D-Glyceraldehyde 3-phosphate <=> Glycerone phosphate (R01015, EC 5.3.1.1). Catalysed by triosephosphate isomerase (TIM): tpi (NCTC7448_01967).
6) D-Glyceraldehyde 3-phosphate <=> 3-Phospho-D-glyceroyl phosphate. D-Glyceraldehyde 3-phosphate + Orthophosphate + NAD+ <=> 3-Phospho-D-glyceroyl phosphate + NADH + H+ (R01061, EC 1.2.1.12). Catalysed by glyceraldehyde 3-phosphate dehydrogenase (phosphorylating): gap_1 (NCTC7448_01557), gap_2 (NCTC7448_01969).
7) 3-Phospho-D-glyceroyl phosphate <=> 3-Phospho-D-glycerate. ATP + 3-Phospho-D-glycerate <=> ADP + 3-Phospho-D-glyceroyl phosphate (R01512, EC 2.7.2.3). Catalysed by phosphoglycerate kinase: pgk (NCTC7448_01968).
8) 3-Phospho-D-glycerate <=> 2-Phospho-D-glycerate. 2-Phospho-D-glycerate <=> 3-Phospho-D-glycerate (R01518, EC 5.4.2.11). Catalysed by 2,3-bisphosphoglycerate-dependent phosphoglycerate mutase: gpmA (NCTC7448_01130).
9) 2-Phospho-D-glycerate <=> Phosphoenolpyruvate. 2-Phospho-D-glycerate <=> Phosphoenolpyruvate + H2O (R00658, EC 4.2.1.11). Catalysed by enolase 1/2/3: eno (NCTC7448_01583).
10) Phosphoenolpyruvate => Pyruvate. ATP + Pyruvate <=> ADP + Phosphoenolpyruvate (R00200, EC 2.7.1.40). Catalysed by pyruvate kinase: pyk (NCTC7448_02180).

## Gluconeogenesis, oxaloacetate => fructose-6P (module M00003, complete in this genome)
1) Oxaloacetate => Phosphoenolpyruvate. GTP + Oxaloacetate <=> GDP + Phosphoenolpyruvate + CO2 (R00431, EC 4.1.1.32). Catalysed by phosphoenolpyruvate carboxykinase (GTP): pck (NCTC7448_00606). Alternatively: ITP + Oxaloacetate <=> IDP + Phosphoenolpyruvate + CO2 (R00726, EC 4.1.1.32). Catalysed by phosphoenolpyruvate carboxykinase (GTP): pck.
2) Phosphoenolpyruvate <=> 2-Phospho-D-glycerate. Reaction R00658 (eno), as in step 9 of module M00001.
3) 2-Phospho-D-glycerate <=> 3-Phospho-D-glycerate. Reaction R01518 (gpmA), as in step 8 of module M00001.
4) 3-Phospho-D-glycerate <=> 3-Phospho-D-glyceroyl phosphate. Reaction R01512 (pgk), as in step 7 of module M00001.
5) 3-Phospho-D-glyceroyl phosphate <=> D-Glyceraldehyde 3-phosphate. Reaction R01061 (gap_1, gap_2), as in step 6 of module M00001.
6) D-Glyceraldehyde 3-phosphate <=> Glycerone phosphate. Reaction R01015 (tpi), as in step 5 of module M00001.
7) Glycerone phosphate + D-Glyceraldehyde 3-phosphate <=> D-Fructose 1,6-bisphosphate. Reaction R01068 (fba), as in step 4 of module M00001.
8) D-Fructose 1,6-bisphosphate => D-Fructose 6-phosphate. D-Fructose 1,6-bisphosphate + H2O <=> D-Fructose 6-phosphate + Orthophosphate (R00762, EC 3.1.3.11). Catalysed by fructose-1,6-bisphosphatase II: glpX (NCTC7448_01608).

## Pyruvate oxidation, pyruvate => acetyl-CoA (module M00307, complete in this genome)
1) Pyruvate + Thiamin diphosphate => 2-(alpha-Hydroxyethyl)thiamine diphosphate. Pyruvate + Thiamin diphosphate <=> 2-(alpha-Hydroxyethyl)thiamine diphosphate + CO2 (R00014, EC 1.2.4.1). Catalysed by pyruvate dehydrogenase E1 component: aceE (NCTC7448_00086).
2) 2-(alpha-Hydroxyethyl)thiamine diphosphate + Enzyme N6-(lipoyl)lysine <=> [Dihydrolipoyllysine-residue acetyltransferase] S-acetyldihydrolipoyllysine + Thiamin diphosphate (R03270, EC 1.2.4.1). Catalysed by pyruvate dehydrogenase E1 component: aceE.
3) [Dihydrolipoyllysine-residue acetyltransferase] S-acetyldihydrolipoyllysine <=> Acetyl-CoA + Enzyme N6-(dihydrolipoyl)lysine. Acetyl-CoA + Enzyme N6-(dihydrolipoyl)lysine <=> CoA + [Dihydrolipoyllysine-residue acetyltransferase] S-acetyldihydrolipoyllysine (R02569, EC 2.3.1.12). Catalysed by pyruvate dehydrogenase E2 component (dihydrolipoyllysine-residue acetyltransferase): sucB (NCTC7448_00050).
* Alternative to steps 1-3: Pyruvate => Acetyl-CoA. Pyruvate + CoA + NAD+ <=> Acetyl-CoA + CO2 + NADH + H+ (R00209, EC 1.2.1.104). Catalysed by pyruvate dehydrogenase E1 component: aceE; dihydrolipoyl dehydrogenase: lpd (NCTC7448_01101); pyruvate dehydrogenase E2 component (dihydrolipoyllysine-residue acetyltransferase): sucB.
4) Enzyme N6-(dihydrolipoyl)lysine <=> Enzyme N6-(lipoyl)lysine. Enzyme N6-(dihydrolipoyl)lysine + NAD+ <=> Enzyme N6-(lipoyl)lysine + NADH + H+ (R07618, EC 1.8.1.4). Catalysed by dihydrolipoyl dehydrogenase: lpd.

## Further reactions
* beta-D-Glucose => beta-D-Glucose 6-phosphate. ATP + beta-D-Glucose <=> ADP + beta-D-Glucose 6-phosphate (R01600, EC 2.7.1.2). Catalysed by glucokinase: glk.
* beta-D-Glucose => beta-D-Glucose 6-phosphate. Polyphosphate + beta-D-Glucose <=> Polyphosphate + beta-D-Glucose 6-phosphate (R02187, EC 2.7.1.63). Catalysed by polyphosphate glucokinase: ppgK.
* alpha-D-Glucose 6-phosphate <=> beta-D-Glucose 6-phosphate (R02739, EC 5.1.3.15, 5.3.1.9). Catalysed by glucose-6-phosphate 1-epimerase: yeaD (NCTC7448_00171); glucose-6-phosphate isomerase: pgi.
* alpha-D-Glucose 6-phosphate <=> beta-D-Fructose 6-phosphate (R02740, EC 5.3.1.9). Catalysed by glucose-6-phosphate isomerase: pgi.
* D-Fructose 6-phosphate <=> D-Fructose 1,6-bisphosphate. Diphosphate + D-Fructose 6-phosphate <=> Orthophosphate + D-Fructose 1,6-bisphosphate (R00764, EC 2.7.1.90). Catalysed by ATP-dependent phosphofructokinase / diphosphate-dependent phosphofructokinase: pfkA.
* (S)-Lactate <=> Pyruvate. (S)-Lactate + NAD+ <=> Pyruvate + NADH + H+ (R00703, EC 1.1.1.27). Catalysed by L-lactate dehydrogenase: ldh (NCTC7448_00678).

## Compounds on the reference map, across all species
Pyruvate; Acetyl-CoA; D-Glucose; Acetate; Oxaloacetate; Thiamin diphosphate; Phosphoenolpyruvate; Acetaldehyde; D-Fructose 6-phosphate; D-Glucose 1-phosphate; Glycerone phosphate; D-Glyceraldehyde 3-phosphate; (S)-Lactate; 3-Phospho-D-glycerate; beta-D-Glucose; 3-Phospho-D-glyceroyl phosphate; alpha-D-Glucose; D-Fructose 1,6-bisphosphate; Ethanol; 2-Phospho-D-glycerate; alpha-D-Glucose 6-phosphate; 2,3-Bisphospho-D-glycerate; beta-D-Glucose 6-phosphate; Salicin; 2-(alpha-Hydroxyethyl)thiamine diphosphate; Arbutin; Arbutin 6-phosphate; Salicin 6-phosphate; Enzyme N6-(lipoyl)lysine; Enzyme N6-(dihydrolipoyl)lysine; [Dihydrolipoyllysine-residue acetyltransferase] S-acetyldihydrolipoyllysine

## Modules complete in this genome
* Glycolysis, core module involving three-carbon compounds (M00002)
* Gluconeogenesis, oxaloacetate => fructose-6P (M00003)
* Glycolysis (Embden-Meyerhof pathway), glucose => pyruvate (M00001)
* Pyruvate oxidation, pyruvate => acetyl-CoA (M00307)

## Related pathways
* Citrate cycle (TCA cycle); Pentose phosphate pathway; Starch and sucrose metabolism; Pyruvate metabolism; Propanoate metabolism; Carbon fixation by Calvin cycle
